Biosynthesis of unsaturated fatty acids - Francisella tularensis subsp. novicida U112
KEGG pathway ftn01040
Organism: Francisella tularensis subsp. novicida U112 (Prokaryotes > Bacteria > other Gammaproteobacteria > Francisella)
Genes are placed on KEGG's reference pathway by orthology. The organism may not use every step.
Class: Metabolism > Lipid metabolism

Reactions:
  Stearoyl-CoA => Oleoyl-CoA. Stearoyl-CoA + 2 Ferrocytochrome b5 + Oxygen + 2 H+ <=> Oleoyl-CoA + 2 Ferricytochrome b5 + 2 H2O (R02222, EC 1.14.19.1). Catalysed by stearoyl-CoA desaturase (Delta-9 desaturase): FTN_1460, FTN_1564.
  Palmitoyl-CoA => Palmitoleoyl-CoA. Palmitoyl-CoA + 2 Ferrocytochrome b5 + Oxygen + 2 H+ <=> Palmitoleoyl-CoA + 2 Ferricytochrome b5 + 2 H2O (R12173, EC 1.14.19.1). Catalysed by stearoyl-CoA desaturase (Delta-9 desaturase): FTN_1460, FTN_1564.
